2-deoxy-D-ribose 1-phosphate degradation in Cellulomonas persica

Class: Carbohydrate degradation. Proteins placed by automatic annotation (unreviewed entries).

Sub-pathway: D-glyceraldehyde 3-phosphate and acetaldehyde from 2-deoxy-alpha-D-ribose 1-phosphate
Step 2 of 2: deoxyribose-phosphate aldolase (EC 4.1.2.4). Genes: deoC (CPE01_17030, A0A510UY11)
  2-deoxy-D-ribose 5-phosphate = D-glyceraldehyde 3-phosphate + acetaldehyde [RHEA:12821]
